# Carbon fixation pathways in prokaryotes - Klebsiella grimontii
KEGG pathway kgr00720
Organism: Klebsiella grimontii (Prokaryotes > Bacteria > Enterobacteria > Klebsiella)
Genes are placed on KEGG's reference pathway by orthology. The organism may not use every step.
Class: Metabolism > Energy metabolism

Carbon fixation is an important pathway for autotrophs living in various environments. Plants and cyanobacteria fix CO2 as organic compounds using solar energy mainly by the reductive pentose phosphate cycle (also called Calvin cycle, Calvin-Benson cycle, or Calvin-Benson-Bassham cycle). There are, at least, five additional carbon fixation pathways known to exist in autotrophic bacteria and archaea, which differ in reducing compounds, energy source, and oxygen sensitivity of enzymes. (i) The reductive citric acid cycle (Arnon-Buchanan cycle) is found in microaerophiles and anaerobes, such as green sulfur bacteria. In one complete turn of this cycle, four molecules of CO2 are fixed by the enzymes that are sensitive to oxygen, resulting in the production of one molecule of oxaloacetate, which is itself an intermediate of the cycle. (ii) The reductive acetyl-CoA pathway (Wood-Ljungdahl pathway) is found in strictly anaerobic bacteria and archaea (Proteobacteria, Planctomycetes, Spirochaetes, and Euryarchaeota), some of which are methane-forming. A bifunctional enzyme, carbon monoxide dehydrogenase/acetyl-CoA synthase, catalyzes the reactions from CO2 to CO and from CO2 to a methyl group, and then to generate acetyl-CoA. (iii) The 3-hydroxypropionate bicycle is found in some green non-sulphur bacteria of the family Chloroflexaceae. In one complete turn of this bicycle, three molecules of bicarbonate are converted into one molecule of pyruvate. In addition, this bicycle provides the secondary benefit of useful intermediates for biosynthesis: acetyl-CoA, glyoxylate, and succinyl-CoA. (iv) The hydroxypropionate-hydroxybutyrate cycle is found in aerobic Crenarchaeota, Acidianus, Metallosphaera, and Sulfolobales. Some of the intermediates and the carboxylation reactions are the same as in the 3-hydroxypropionate bicycle. One complete turn of this cycle generates two molecules of acetyl-CoA, one of which is reutilized in the the cycle and the other is removed for cell material biosynthesis. (v) The dicarboxylate-hydroxybutyrate cycle was named after its intermediates: succinate (a kind of dicarboxylate) and hydroxybutyrate. This cycle has been found only in Ignicoccus hospitals, a strictly anaerobic hyperthermophilic archaea. Recent genome study suggests that this cycle may exist in Desulfurococcales (to which Ignicoccus belongs) and Thermoproteales (a taxon close to the origin of archaea). The first half of the cycle, from acetyl-CoA to succinate-CoA, corresponds to the reductive citric acid cycle and the latter half of the cycle, from succinate-CoA to two molecules of acetyl-CoA, corresponds to the hydroxypropionate-hydroxybutyrate cycle.

Phosphate acetyltransferase-acetate kinase pathway, acetyl-CoA => acetate (module M00579, complete in this genome):
Step 1: Acetyl-CoA <=> Acetyl phosphate. Acetyl-CoA + Orthophosphate <=> CoA + Acetyl phosphate (R00230, EC 2.3.1.8). Catalysed by phosphate acetyltransferase: pta (JJJ10_08105); putative phosphotransacetylase: JJJ10_24490.
Step 2: Acetyl phosphate <=> Acetate. ATP + Acetate <=> ADP + Acetyl phosphate (R00315, EC 2.7.2.1). Catalysed by acetate kinase: ackA (JJJ10_08110).

Reductive citrate cycle (Arnon-Buchanan cycle) (module M00173, partly present):
Step 1: Acetyl-CoA => Pyruvate. 2 Reduced ferredoxin + Acetyl-CoA + CO2 + 2 H+ <=> 2 Oxidized ferredoxin + Pyruvate + CoA (R01196, EC 1.2.7.1). Catalysed by pyruvate-ferredoxin/flavodoxin oxidoreductase: nifJ (JJJ10_09530), nifJ (JJJ10_15565). Alternatively: Pyruvate + CoA + Oxidized flavodoxin <=> Acetyl-CoA + CO2 + Reduced flavodoxin (R10866, EC 1.2.8.1). Catalysed by pyruvate-ferredoxin/flavodoxin oxidoreductase: nifJ.
Step 2: Pyruvate => Phosphoenolpyruvate. ATP + Pyruvate + H2O <=> AMP + Phosphoenolpyruvate + Orthophosphate (R00199, EC 2.7.9.2). Catalysed by pyruvate, water dikinase: ppsA (JJJ10_11915).
Step 3: Phosphoenolpyruvate => Oxaloacetate. Orthophosphate + Oxaloacetate <=> H2O + Phosphoenolpyruvate + CO2 (R00345, EC 4.1.1.31). Catalysed by phosphoenolpyruvate carboxylase: ppc (JJJ10_26980).
Step 4: Oxaloacetate => (S)-Malate. (S)-Malate + NAD+ <=> Oxaloacetate + NADH + H+ (R00342, EC 1.1.1.37). Catalysed by malate dehydrogenase: mdh (JJJ10_02580).
Step 5: (S)-Malate <=> Fumarate. (S)-Malate <=> Fumarate + H2O (R01082, EC 4.2.1.2). Catalysed by fumarate hydratase D: fumD (JJJ10_12025); fumarate hydratase, class I: JJJ10_12780, JJJ10_12930, JJJ10_19575; fumarate hydratase subunit alpha: JJJ10_19410; fumarate hydratase subunit beta: JJJ10_19415; fumarate hydratase, class II: fumC (JJJ10_12785).
Step 6: Fumarate <=> Succinate. Quinone + Succinate <=> Hydroquinone + Fumarate (R02164, EC 1.3.5.1). Catalysed by succinate dehydrogenase flavoprotein subunit: sdhA (JJJ10_19620); succinate dehydrogenase iron-sulfur subunit: sdhB (JJJ10_19615); succinate dehydrogenase cytochrome b subunit: sdhC (JJJ10_19630); succinate dehydrogenase membrane anchor subunit: sdhD (JJJ10_19625); succinate dehydrogenase flavoprotein subunit: frdA (JJJ10_25410); succinate dehydrogenase iron-sulfur subunit: JJJ10_25415; succinate dehydrogenase subunit C: frdC (JJJ10_25420); succinate dehydrogenase subunit D: frdD (JJJ10_25425). Alternatively: Succinate + NAD+ <=> Fumarate + NADH + H+ (R00402, EC 1.3.1.6). Catalysed by fumarate reductase (NADH): JJJ10_12940.
Step 7: Succinate => Succinyl-CoA. ATP + Succinate + CoA <=> ADP + Orthophosphate + Succinyl-CoA (R00405, EC 6.2.1.5). Catalysed by succinyl-CoA synthetase alpha subunit: sucD (JJJ10_19595); succinyl-CoA synthetase beta subunit: sucC (JJJ10_19600).
Step 8: Succinyl-CoA => 2-Oxoglutarate. Reaction R01197. No gene is listed for this step.
Step 9: 2-Oxoglutarate => Isocitrate. Isocitrate + NADP+ <=> 2-Oxoglutarate + CO2 + NADPH + H+ (R00267, EC 1.1.1.42). Catalysed by isocitrate dehydrogenase: icd (JJJ10_16975).
Step 10: Isocitrate => cis-Aconitate. Isocitrate <=> cis-Aconitate + H2O (R01900, EC 4.2.1.3). Catalysed by aconitate hydratase 2 / 2-methylisocitrate dehydratase: acnB (JJJ10_23175); aconitate hydratase A / 2-methylisocitrate dehydratase: acnA (JJJ10_16110).
Step 11: cis-Aconitate => Citrate. Citrate <=> cis-Aconitate + H2O (R01325, EC 4.2.1.3). Catalysed by aconitate hydratase 2 / 2-methylisocitrate dehydratase: acnB; aconitate hydratase A / 2-methylisocitrate dehydratase: acnA.
Step 12: Citrate => (3S)-Citryl-CoA. Reaction R01322. No gene is listed for this step.
Step 13: (3S)-Citryl-CoA => Oxaloacetate + Acetyl-CoA. Reaction R00354. No gene is listed for this step.

Further reactions:
Acetyl-CoA => Malonyl-CoA. ATP + Acetyl-CoA + HCO3- <=> ADP + Orthophosphate + Malonyl-CoA (R00742, EC 6.4.1.2). Catalysed by acetyl-CoA carboxylase, biotin carboxylase subunit: accC (JJJ10_02470); acetyl-CoA carboxylase carboxyl transferase subunit alpha: accA (JJJ10_22800); acetyl-CoA carboxylase carboxyl transferase subunit beta: accD (JJJ10_07975); acetyl-CoA carboxylase biotin carboxyl carrier protein: accB (JJJ10_02475).
(R)-Methylmalonyl-CoA <=> Succinyl-CoA (R00833, EC 5.4.99.2). Catalysed by methylmalonyl-CoA mutase: scpA (JJJ10_04635).
Acetoacetyl-CoA => Acetyl-CoA. 2 Acetyl-CoA <=> CoA + Acetoacetyl-CoA (R00238, EC 2.3.1.9). Catalysed by acetyl-CoA C-acetyltransferase: JJJ10_04900, JJJ10_05165.
CO2 => Formate. CO2 + Hydrogen <=> Formate (R12754, EC 1.17.98.5). Catalysed by formate dehydrogenase (hydrogenase) / hydrogen-dependent carbon dioxide reductase: fdhF (JJJ10_11450), fdhF (JJJ10_12205), fdhF (JJJ10_25750).
10-Formyltetrahydrofolate => 5,10-Methenyltetrahydrofolate. 5,10-Methenyltetrahydrofolate + H2O <=> 10-Formyltetrahydrofolate + H+ (R01655, EC 3.5.4.9). Catalysed by methylenetetrahydrofolate dehydrogenase (NADP+) / methenyltetrahydrofolate cyclohydrolase: folD (JJJ10_20895).
5,10-Methenyltetrahydrofolate => 5,10-Methylenetetrahydrofolate. 5,10-Methylenetetrahydrofolate + NADP+ <=> 5,10-Methenyltetrahydrofolate + NADPH (R01220, EC 1.5.1.5). Catalysed by methylenetetrahydrofolate dehydrogenase (NADP+) / methenyltetrahydrofolate cyclohydrolase: folD.
5,10-Methylenetetrahydrofolate => 5-Methyltetrahydrofolate. 5-Methyltetrahydrofolate + NAD+ <=> 5,10-Methylenetetrahydrofolate + NADH + H+ (R07168, EC 1.5.1.54). Catalysed by methylenetetrahydrofolate reductase (NADH): metF (JJJ10_27010).
Acetate => Acetyl-CoA. ATP + Acetate + CoA <=> AMP + Diphosphate + Acetyl-CoA (R00235, EC 6.2.1.1). Catalysed by acetyl-CoA synthetase: acs (JJJ10_25765).

Modules complete in this genome:
Phosphate acetyltransferase-acetate kinase pathway, acetyl-CoA => acetate (M00579)
